Thiamine metabolism - Heliorestis convoluta
KEGG pathway hcv00730
Organism: Heliorestis convoluta (Prokaryotes > Bacteria > Clostridia > Heliorestis)
Derived from the reference map by orthology, which does not show that the pathway is active here.
Class: Metabolism > Metabolism of cofactors and vitamins

Thiamine biosynthesis, prokaryotes, AIR (+ DXP/tyrosine) => TMP/TPP (module M00127, partly present)
1) Sulfur-carrier protein => Adenylyl-[sulfur-carrier protein]. Reaction R07459. No gene is listed for this step.
2) Adenylyl-[sulfur-carrier protein] => Thiocarboxy-[sulfur-carrier protein]. Reaction R07461. No gene is listed for this step.
3) New starting compound: L-Tyrosine => Iminoglycine. L-Tyrosine + S-Adenosyl-L-methionine + Reduced acceptor <=> Iminoglycine + 4-Cresol + 5'-Deoxyadenosine + L-Methionine + Acceptor (R10246, EC 4.1.99.19). Catalysed by 2-iminoacetate synthase: hydG (FTV88_1003), thiH (FTV88_1718).
4) 1-Deoxy-D-xylulose 5-phosphate + Iminoglycine + Thiocarboxy-[sulfur-carrier protein] => 2-[(2R,5Z)-2-Carboxy-4-methylthiazol-5(2H)-ylidene]ethyl phosphate. 1-Deoxy-D-xylulose 5-phosphate + Iminoglycine + Thiocarboxy-[sulfur-carrier protein] <=> 2-[(2R,5Z)-2-Carboxy-4-methylthiazol-5(2H)-ylidene]ethyl phosphate + Sulfur-carrier protein + 2 H2O (R10247, EC 2.8.1.10). Catalysed by thiazole synthase: thiG (FTV88_1719).
5) 2-[(2R,5Z)-2-Carboxy-4-methylthiazol-5(2H)-ylidene]ethyl phosphate => 2-(2-Carboxy-4-methylthiazol-5-yl)ethyl phosphate. Reaction R09977. No gene is listed for this step.
6) New starting compound: Aminoimidazole ribotide => 4-Amino-2-methyl-5-(phosphooxymethyl)pyrimidine. Aminoimidazole ribotide + S-Adenosyl-L-methionine <=> 4-Amino-2-methyl-5-(phosphooxymethyl)pyrimidine + 5'-Deoxyadenosine + L-Methionine + Formate + CO (R03472, EC 4.1.99.17). Catalysed by phosphomethylpyrimidine synthase: thiC (FTV88_2328).
7) 4-Amino-2-methyl-5-(phosphooxymethyl)pyrimidine => 4-Amino-5-hydroxymethyl-2-methylpyrimidine diphosphate. ATP + 4-Amino-2-methyl-5-(phosphooxymethyl)pyrimidine <=> ADP + 4-Amino-5-hydroxymethyl-2-methylpyrimidine diphosphate (R04509, EC 2.7.4.7). Catalysed by hydroxymethylpyrimidine/phosphomethylpyrimidine kinase: thiD (FTV88_2330).
8) 4-Amino-5-hydroxymethyl-2-methylpyrimidine diphosphate + 2-(2-Carboxy-4-methylthiazol-5-yl)ethyl phosphate => Thiamin monophosphate. 4-Amino-5-hydroxymethyl-2-methylpyrimidine diphosphate + 2-(2-Carboxy-4-methylthiazol-5-yl)ethyl phosphate <=> Thiamin monophosphate + Diphosphate + CO2 (R10712, EC 2.5.1.3). Catalysed by thiamine-phosphate pyrophosphorylase: FTV88_0982, FTV88_0983.
9) Thiamin monophosphate => Thiamin diphosphate. ATP + Thiamin monophosphate <=> ADP + Thiamin diphosphate (R00617, EC 2.7.4.16). Catalysed by thiamine-monophosphate kinase: thiL (FTV88_2329).

Thiamine salvage pathway, HMP/HET => TMP (module M00899, partly present)
1) 5-(2-Hydroxyethyl)-4-methylthiazole => 4-Methyl-5-(2-phosphooxyethyl)thiazole. Reaction R04448. No gene is listed for this step.
2) New starting compound: 4-Amino-5-hydroxymethyl-2-methylpyrimidine => 4-Amino-2-methyl-5-(phosphooxymethyl)pyrimidine. ATP + 4-Amino-5-hydroxymethyl-2-methylpyrimidine <=> ADP + 4-Amino-2-methyl-5-(phosphooxymethyl)pyrimidine (R03471, EC 2.7.1.49). Catalysed by hydroxymethylpyrimidine/phosphomethylpyrimidine kinase: thiD.
3) 4-Amino-2-methyl-5-(phosphooxymethyl)pyrimidine => 4-Amino-5-hydroxymethyl-2-methylpyrimidine diphosphate. Reaction R04509 (thiD), as in step 7 of module M00127.
4) 4-Amino-5-hydroxymethyl-2-methylpyrimidine diphosphate + 4-Methyl-5-(2-phosphooxyethyl)thiazole => Thiamin monophosphate. 4-Amino-5-hydroxymethyl-2-methylpyrimidine diphosphate + 4-Methyl-5-(2-phosphooxyethyl)thiazole <=> Diphosphate + Thiamin monophosphate (R03223, EC 2.5.1.3). Catalysed by thiamine-phosphate pyrophosphorylase: FTV88_0982, FTV88_0983.

Further reactions
* Thiamin monophosphate => Thiamine. Thiamin monophosphate + H2O <=> Thiamine + Orthophosphate (R02135, EC 3.1.3.100). Catalysed by ribosome biogenesis GTPase / thiamine phosphate phosphatase: rsgA (FTV88_1887).
* Thiamin diphosphate => Thiamin monophosphate. Thiamin diphosphate + H2O <=> Thiamin monophosphate + Orthophosphate (R00615, EC 3.6.1.-). Catalysed by ribosome biogenesis GTPase / thiamine phosphate phosphatase: rsgA.
* Thiamin diphosphate => Thiamin triphosphate. Thiamin diphosphate + ADP <=> Thiamin triphosphate + AMP (R11319, EC 2.7.4.3). Catalysed by adenylate kinase: adk (FTV88_3091).
* D-Glyceraldehyde 3-phosphate + Pyruvate => 1-Deoxy-D-xylulose 5-phosphate. Pyruvate + D-Glyceraldehyde 3-phosphate <=> 1-Deoxy-D-xylulose 5-phosphate + CO2 (R05636, EC 2.2.1.7). Catalysed by 1-deoxy-D-xylulose-5-phosphate synthase: dxs (FTV88_0362).
* [Enzyme]-cysteine + L-Cysteine => [Enzyme]-S-sulfanylcysteine. [Enzyme]-cysteine + L-Cysteine <=> [Enzyme]-S-sulfanylcysteine + L-Alanine (R07460, EC 2.8.1.7). Catalysed by cysteine desulfurase: nifS (FTV88_0533).
